A KEGG organism pathway
Organism: Thalassospira sp. GO-4 (Prokaryotes > Bacteria > Alphaproteobacteria > Thalassospira)
Projected from a reference pathway through KEGG orthologs, so not all of it need apply to this organism.

[Reactions]
Selenate => Adenylyl selenate. ATP + Selenate <=> Diphosphate + Adenylyl selenate (R04929, EC 2.7.7.4). Catalysed by bifunctional enzyme CysN/CysC: cysN (M9H61_07220); sulfate adenylyltransferase subunit 2: cysD (M9H61_07215).
L-Selenocysteine => L-Selenocystathionine. O-Phosphorylhomoserine + L-Selenocysteine <=> L-Selenocystathionine + Orthophosphate (R04944, EC 2.5.1.48). Catalysed by cystathionine gamma-synthase: M9H61_02655.
L-Selenocystathionine => Selenohomocysteine. L-Selenocystathionine + H2O <=> Selenohomocysteine + Ammonia + Pyruvate (R04941, EC 4.4.1.13). Catalysed by cysteine-S-conjugate beta-lyase: metC (M9H61_02780).
Selenohomocysteine => L-Selenomethionine. Selenohomocysteine + 5-Methyltetrahydropteroyltri-L-glutamate <=> L-Selenomethionine + Tetrahydropteroyltri-L-glutamate (R09365, EC 2.1.1.13). Catalysed by 5-methyltetrahydrofolate--homocysteine methyltransferase: metH (M9H61_18975).
L-Selenomethionine => Methaneselenol. L-Selenomethionine + H2O <=> Methaneselenol + Ammonia + 2-Oxobutanoate (R04770, EC 4.4.1.11). Catalysed by methionine-gamma-lyase: M9H61_16145.
L-Selenomethionine => Selenomethionyl-tRNA(Met). ATP + L-Selenomethionine + tRNA(Met) <=> AMP + Diphosphate + Selenomethionyl-tRNA(Met) (R04773, EC 6.1.1.10). Catalysed by methionyl-tRNA synthetase: metG (M9H61_04165).
L-Selenocysteine => L-Selenocystathionine. O-Succinyl-L-homoserine + L-Selenocysteine <=> L-Selenocystathionine + Succinate (R04946, EC 2.5.1.48). Catalysed by cystathionine gamma-synthase: M9H61_02655.
Selenite => Hydrogen selenide. Hydrogen selenide + 3 NADP+ + 3 H2O <=> Selenite + 3 NADPH + 5 H+ (R03596, EC 1.8.1.9). Catalysed by thioredoxin reductase (NADPH): M9H61_15275, trxB (M9H61_18060).
Methylselenic acid => Methaneselenol. 2 NADPH + 2 H+ + Methylselenic acid <=> 2 NADP+ + 2 H2O + Methaneselenol (R09372, EC 1.8.1.9). Catalysed by thioredoxin reductase (NADPH): M9H61_15275, trxB.

The pathway described above: Selenocompound metabolism - Thalassospira sp. GO-4
KEGG pathway thgo00450
Class: Metabolism > Metabolism of other amino acids
